L-homocysteine biosynthesis in Humisphaera borealis

Class: Amino-acid biosynthesis. Proteins placed by automatic annotation (unreviewed entries).

Sub-pathway: L-homocysteine from S-adenosyl-L-homocysteine
Step 1 of 1: adenosylhomocysteinase (EC 3.13.2.1). Genes: ahcY (IPV69_16315, A0A7M2WRG7)
  S-adenosyl-L-homocysteine + H2O = L-homocysteine + adenosine [RHEA:21708]
